Organism: Bradyrhizobium macuxiense. Proteins placed by automatic annotation (unreviewed entries).

Sub-pathway: D-ribose 5-phosphate from D-ribulose 5-phosphate (non-oxidative stage)
Step 1 of 1: ribose-5-phosphate isomerase (EC 5.3.1.6). Genes: rpiA (AS156_13695, A0A109JLB5), rpiA (FBZ93_101758, A0A560MJC3)
  aldehydo-D-ribose 5-phosphate = D-ribulose 5-phosphate [RHEA:14657]

Sub-pathway: D-glyceraldehyde 3-phosphate and beta-D-fructose 6-phosphate from D-ribose 5-phosphate and D-xylulose 5-phosphate (non-oxidative stage)
Step 2 of 3: transaldolase (EC 2.2.1.2). Genes: tal (AS156_31570, A0A109K1S0), tal (FBZ93_1177, A0A560L022)
  D-sedoheptulose 7-phosphate + D-glyceraldehyde 3-phosphate = D-erythrose 4-phosphate + beta-D-fructose 6-phosphate [RHEA:17053]

Sub-pathway: D-ribulose 5-phosphate from D-glucose 6-phosphate (oxidative stage)
Step 1 of 3: glucose-6-phosphate dehydrogenase (NADP(+)) (EC 1.1.1.49); glucose-6-phosphate dehydrogenase [NAD(P)(+)] (EC 1.1.1.363). Genes: zwf (AS156_31580, A0A109K2E4), zwf (FBZ93_1179, A0A560L0H0)
  D-glucose 6-phosphate + NADP(+) = 6-phospho-D-glucono-1,5-lactone + NADPH + H(+) [RHEA:15841]
Step 2 of 3: 6-phosphogluconolactonase (EC 3.1.1.31). Genes: pgl (AS156_31585, A0A109K1Y9), pgl (FBZ93_11710, A0A560KZX5)
  6-phospho-D-glucono-1,5-lactone + H2O = 6-phospho-D-gluconate + H(+) [RHEA:12556]

Not placed at a step:
Other members. Genes: AS156_31575 (A0A109K1X2), FBZ93_1178 (A0A560KZW8)

Pathway: pentose phosphate pathway (carbohydrate degradation) in Bradyrhizobium macuxiense.
